# Cobalamin transport and metabolism - Aedes albopictus (Asian tiger mosquito)
KEGG pathway aalb04980
Organism: Aedes albopictus (Asian tiger mosquito) (Eukaryotes > Animals > Insects > Diptera)
Projected from a reference pathway through KEGG orthologs, so not all of it need apply to this organism.
Class: Organismal Systems > Digestive system

Interactions and regulation (reference wiring, genes placed by orthology):
Key: -> activation, -| inhibition, => induced expression, =| repressed expression, --- binding, -+- dissociation, ..> indirect effect, -/- lost interaction, ... state change.
[Methionine synthase]-cob(II)alamin -> 109401790 [MTRR]/109406154 [MTRR]/109406159 [MTRR] (binding/association)

Genes:
109401790: LOW QUALITY PROTEIN: methionine synthase reductase-like [K00597; EC 1.16.1.8]
109406154: methionine synthase reductase-like [K00597; EC 1.16.1.8]
109406159: methionine synthase reductase [K00597; EC 1.16.1.8]
109397081: host cell factor-like isoform X1 [K14966]
109432288: LOW QUALITY PROTEIN: host cell factor-like [K14966]
109407623: peroxiredoxin 1 [K13279; EC 1.11.1.24]
115256948: peroxiredoxin 1-like [K13279; EC 1.11.1.24]
